Metabolic network metatlas_HumanGEM of Homo sapiens (Human): one group of reactions.

- (MAR00550): 0.0005 (10Z)-heptadecenoyl-CoA + 0.0005 (11Z)-docosenoyl-CoA + 0.0005 (11Z)-eicosenoyl-CoA + 0.0005 (11Z,14Z)-eicosadienoyl-CoA + 0.0005 (11Z,14Z,17Z)-eicosatrienoyl-CoA + 0.0005 (13Z)-docosenoyl-CoA + 0.0005 (13Z)-eicosenoyl-CoA + 0.0005 (13Z)-octadecenoyl-CoA + 0.0005 (13Z,16Z)-docosadienoyl-CoA + 0.0005 (15Z)-tetracosenoyl-CoA + 0.0055 (4Z,7Z,10Z,13Z,16Z)-docosapentaenoyl-CoA + 0.0931 (4Z,7Z,10Z,13Z,16Z,19Z)-docosahexaenoyl-CoA + 0.0005 (5Z,8Z,11Z)-eicosatrienoyl-CoA + 0.0286 (5Z,8Z,11Z,14Z,17Z)-eicosapentaenoyl-CoA + 0.0005 (6Z,9Z)-octadecadienoyl-CoA + 0.0025 (6Z,9Z,12Z,15Z)-octadecatetraenoyl-CoA + 0.0005 (6Z,9Z,12Z,15Z,18Z)-tetracosapentaenoyl-CoA + 0.0005 (6Z,9Z,12Z,15Z,18Z,21Z)-tetracosahexaenoyl-CoA + 0.0005 (7Z)-octadecenoyl-CoA + 0.0005 (7Z)-tetradecenoyl-CoA + 0.0043 (7Z,10Z,13Z,16Z)-docosatetraenoyl-CoA + 0.0329 (7Z,10Z,13Z,16Z,19Z)-docosapentaenoyl-CoA + 0.0005 (8Z,11Z)-eicosadienoyl-CoA + 0.0174 (8Z,11Z,14Z,17Z)-eicosatetraenoyl-CoA + 0.0005 (9E)-octadecenoyl-CoA + 0.0005 (9E)-tetradecenoyl-CoA + 0.0005 (9Z,12Z,15Z,18Z)-tetracosatetraenoyl-CoA + 0.0005 (9Z,12Z,15Z,18Z,21Z)-tetracosapentaenoyl-CoA + 0.0005 10,13,16,19-docosatetraenoyl-CoA + 0.0005 10,13,16-docosatrienoyl-CoA + 0.0005 12,15,18,21-tetracosatetraenoyl-CoA + 0.0005 13,16,19-docosatrienoyl-CoA + 0.0005 5-tetradecenoyl-CoA + 0.0058 7-hexadecenoyl-CoA + 0.0005 9-eicosenoyl-CoA + 0.0005 9-heptadecenoyl-CoA + 0.2005 arachidonyl-CoA + 0.0131 cis-vaccenoyl-CoA + 0.0089 dihomo-gamma-linolenoyl-CoA + 0.0005 docosanoyl-CoA + 0.0005 eicosanoyl-CoA + 0.0011 gamma-linolenoyl-CoA + 0.0005 heneicosanoyl-CoA + 0.0005 heptadecanoyl-CoA + 0.0005 hexacosanoyl-CoA + 0.0005 hexacosenoyl-CoA + 0.0005 lauroyl-CoA + 0.0035 linolenoyl-CoA + 0.0177 linoleoyl-CoA + 0.0055 myristoyl-CoA + 0.0005 nonadecanoyl-CoA + 0.0323 oleoyl-CoA + 0.0005 palmitoleoyl-CoA + 0.0337 palmitoyl-CoA + 0.0005 pentadecanoyl-CoA + 0.4731 stearoyl-CoA + 0.0005 tetracosanoyl-CoA + 0.0005 tricosanoyl-CoA + 0.0005 tridecanoyl-CoA => acyl-CoA-LD-PS pool (liver tissue) [cytoplasm]
- (MAR03934): 2 5-oxo-ETE + O2 => 2 5-oxo-12-HETE [mitochondrion]
- (MAR06746): adrenaline + SAM => H+ + L-metanephrine + SAH [cytoplasm]. Genes: COMT or TOMT or LRRC51
- (MAR08535): PAPS + tyramine => H+ + PAP + tyramine-O-sulfate [cytoplasm]. Genes: SULT1A4 or SULT1A1 or SULT1A2 or SULT1A3
- (MAR12427): NADPH + 2 O2 + 6'-exomethylene-simvastatin-lactone form => H2O2 + NADP+ + 6'-beta-carboxy-simvastatin-lactone form [endoplasmic reticulum]. Genes: CYP2C8 or CYP2D6 or CYP3A4 or CYP3A5
- (MAR00085): chenodeoxycholoyl-CoA + glycine => CoA + glycochenodeoxycholate [peroxisome]. Genes: BAAT
- (MAR10990): 2 arginine <=> H2O + Arginyl-Arginine [cytoplasm]
- (MAR12721): UDP-glucuronate + des-isopropyl-dihydro-fluvastatin-tetranor => H+ + UDP + des-isopropyl-dihydro-fluvastatin-tetranor-glucuronide [endoplasmic reticulum]
- (MAR02383): arachidonyl-CoA + H+ + malonyl-CoA => 3-oxo-docosa-7,10,13,16-all-cis-tetraenoyl-CoA + CO2 + CoA [cytoplasm]. Genes: ELOVL2 or ELOVL5 or ELOVL6 or ELOVL1 or ELOVL3 or ELOVL4 or ELOVL7
- (MAR08591): H2O + maltotriose => glucose + maltose [cytoplasm]. Genes: MGAM or GANC
- (MAR11745): H2O + Trans-Delta-2-Heptadecanoyl Coenzyme A => CoA + H+ + Trans-Delta-2-Heptadecanoic Acid [mitochondrion]. Genes: ACOT2 or ACOT7 or ACOT13 or ACOT8
- (MAR02292): H+ + NADPH + O2 + stearoyl-CoA => (13Z)-octadecenoyl-CoA + 2 H2O + NADP+ [cytoplasm]. Genes: SCD5 or SCD
- (MAR01475): cholesterol + PC-LD pool => 2-lysolecithin pool + cholesterol-ester pool [extracellular region]. Genes: LCAT
- (MAR04581): CoA + Tetradecadienoyl Carnitine <=> L-carnitine + Tetradecadienoyl Coenzyme A [cytoplasm]. Genes: CPT1C or CPT1A or CPT1B
- (MAR06645): retinol => 13-cis-retinol [cytoplasm]. Genes: RBP1 or RBP2
- (MAR04762): apocytochrome-C + heme => cytochrome-C [mitochondrion]. Genes: HCCS
- (MAR11107): 2 H2O + Lysyl-Valyl-Phenylalanine <=> lysine + phenylalanine + valine [cytoplasm]
- (MAR04709): 2-deoxy-D-ribose-1-phosphate + hypoxanthine <=> deoxyinosine + Pi [cytoplasm]. Genes: PNP or TYMP
- (MAR02363): 3(S)-hydroxy-3-oxo-eicosadienoyl-CoA => H2O + trans,cis-2,8,11-eicosatrienoyl-CoA [cytoplasm]. Genes: HACD1 or HACD2 or HACD3 or HACD4 or HIGD2A
- (MAR04470): H+ + NADH + thymine => dihydrothymine + NAD+ [cytoplasm]. Genes: DPYD
- (MAR07940): 4-androstene-3,17-dione + NADPH + 2 O2 => estrone + formate + 2 H2O + NADP+ [endoplasmic reticulum]. Genes: CYP2C9 or CYP2E1 or CYP3A7 or CYP19A1 or CYP1A1 or CYP1A2 or CYP1B1 or CYP2A6 or CYP2A7 or CYP2A13 or CYP2B6 or CYP2C8 or CYP2C18 or CYP2D6 or CYP2F1 or CYP2J2 or CYP2S1 or CYP2U1 or CYP3A43 or CYP3A4 or CYP3A5 or CYP4B1 or CYP4F8 or CYP4F11 or CYP4F12 or CYP4X1 or CYP4Z1 or CYP3A7-CYP3A51P
- (MAR06944): H2O + O2 + spermidine => H+ + H2O2 + NH3 + spermidine monoaldehyde 2 [cytoplasm]. Genes: AOC1 or AOC2 or AOC3
- (MAR00332): H2O + tetracosanoyl-CoA => CoA + H+ + lignocerate [cytoplasm]. Genes: ACOT1 or ACOT2 or ACOT4 or ACOT6 or BAAT or ACOT7
- (MAR03366): arachidonyl-CoA + O2 => 2-trans-cis,cis,cis,cis-4,8,11,14-eicosapentaenoyl-CoA + H2O2 [mitochondrion]. Genes: ACOX1
- (MAR06390): H+ + NADPH + Cis2Trans4Decadienoyl Coenzyme A => NADP+ + trans-3-decenoyl-CoA [mitochondrion]. Genes: DECR1
- (MAR07340): keratan sulfate I biosynthesis, precursor 5 + UDP-galactose => H+ + keratan sulfate I biosynthesis, precursor 6 + UDP [Golgi apparatus]. Genes: B4GALT1 or B4GALT2 or B4GALT3 or B4GALT5
- (MAR01778): 7alpha,25-dihydroxy-4-cholesten-3-one + H+ + NADH <=> cholest-5-ene-3beta,7alpha,25-triol + NAD+ [endoplasmic reticulum]. Genes: HSD3B7
- (MAR05421): CoA + docosanoyl-CoA + H2O + NAD+ + O2 => acetyl-CoA + eicosanoyl-CoA + H+ + H2O2 + NADH [peroxisome]. Genes: ACOX1 and HSD17B4 and EHHADH and ACAA1
- (MAR02178): H+ + malonyl-[ACP] + tetradecanoyl-[ACP] => [ACP] + 3-oxohexadecanoyl-[ACP] + CO2 [cytoplasm]. Genes: FASN or OXSM
- (MAR11138): cysteine + proline <=> H2O + Prolyl-Cysteine [cytoplasm]
- (MAR04200): serine => dehydroalanine + H2O [cytoplasm]. Genes: SDS or SDSL or SRR
- (MAR01520): (R)-mevalonate + ATP => (R)-5-phosphomevalonate + ADP + H+ [peroxisome]. Genes: MVK
- (MAR07056): H+ + NADPH + O2 + trans-3,4-dihydro-3,4-dihydroxy-7,12-dimethylbenz[a]anthracene => (1aalpha,2beta,3alpha,11calpha)-1a,2,3,11c-tetrahydro-6,11-dimethylbenzo[6,7]phenanthro[3,4-b]oxirene-2,3-diol + H2O + NADP+ [cytoplasm]. Genes: CYP2C9 or CYP3A7 or CYP1A1 or CYP1B1 or CYP2C8 or CYP2C18 or CYP2C19 or CYP3A43 or CYP3A4 or CYP3A5 or CYP3A7-CYP3A51P
- (MAR00426): (4Z,7Z,10Z,13Z,16Z)-docosapentaenoyl-CoA + H2O => (4Z,7Z,10Z,13Z,16Z)-DPA + CoA + H+ [cytoplasm]. Genes: ACOT1 or ACOT2 or ACOT4 or ACOT6 or BAAT or ACOT7
- (MAR03292): (3S)-3-hydroxydodec-cis-6-enoyl-CoA + NAD+ => 3-oxolaur-6-cis-enoyl-CoA + H+ + NADH [mitochondrion]. Genes: HADHA and HSD17B10 and HADH
- (MAR10033): 0.0004 (10Z)-heptadecenoic acid + 0.0004 (11Z,14Z)-eicosadienoic acid + 0.0004 (11Z,14Z,17Z)-eicosatrienoic acid + 0.0004 (13Z)-eicosenoic acid + 0.0004 (13Z)-octadecenoic acid + 0.0004 (13Z,16Z)-docosadienoic acid + 0.0038 (4Z,7Z,10Z,13Z,16Z)-DPA + 0.0004 (6Z,9Z)-octadecadienoic acid + 0.0004 (6Z,9Z,12Z,15Z,18Z)-TPA + 0.0004 (6Z,9Z,12Z,15Z,18Z,21Z)-THA + 0.0004 (7Z)-octadecenoic acid + 0.0004 (7Z)-tetradecenoic acid + 0.0004 (9E)-tetradecenoic acid + 0.0004 (9Z,12Z,15Z,18Z)-TTA + 0.0004 (9Z,12Z,15Z,18Z,21Z)-TPA + 0.0004 10,13,16,19-docosatetraenoic acid + 0.0004 10,13,16-docosatriynoic acid + 0.0004 12,15,18,21-tetracosatetraenoic acid + 0.0004 13,16,19-docosatrienoic acid + 0.0004 7-palmitoleic acid + 0.0004 8,11-eicosadienoic acid + 0.0004 9-eicosenoic acid + 0.0004 9-heptadecylenic acid + 0.0014 adrenic acid + 0.1083 arachidonate + 0.0004 behenic acid + 0.0004 cerotic acid + 0.0004 cis-cetoleic acid + 0.0004 cis-erucic acid + 0.0004 cis-gondoic acid + 0.025 cis-vaccenic acid + 0.0278 DHA + 0.0215 dihomo-gamma-linolenate + 0.0059 DPA + 0.0004 eicosanoate + 0.0004 elaidate + 0.0116 EPA + 0.0029 gamma-linolenate + 0.0004 henicosanoic acid + 0.0004 lauric acid + 0.0004 lignocerate + 0.1915 linoleate + 0.0084 linolenate + 0.0004 margaric acid + 0.0004 mead acid + 0.0133 myristic acid + 0.0004 nervonic acid + 0.0004 nonadecylic acid + 0.1545 oleate + 0.0115 omega-3-arachidonic acid + 0.222 palmitate + 0.0219 palmitolate + 0.0004 pentadecylic acid + 0.0004 physeteric acid + 0.1498 stearate + 0.0025 stearidonic acid + 0.0004 tricosanoic acid + 0.0004 tridecylic acid + 0.0004 ximenic acid <=> fatty acid pool [cytoplasm]
- (MAR12082): ATP + sphingosine => ADP + H+ + sphingosine-1-phosphate [nucleus]. Genes: SPHK2
- (MAR00751): CoA + H2O + NAD+ + 4,8-Dimethylnonanoyl Coenzyme A => acetyl-CoA + 3 H+ + NADH + 2,6-Dimethylheptanoyl Coenzyme A [mitochondrion]. Genes: ACADM
- (MAR03132): 3-oxotetradecanoyl-CoA + CoA => acetyl-CoA + lauroyl-CoA [mitochondrion]. Genes: HADHA and HADHB and ACAA2
- (MAR06749): 3-methoxy-4-hydroxyphenylglycolaldehyde + H2O + NADP+ => 2 H+ + NADPH + vanillylmandelate [cytoplasm]. Genes: ALDH1A3 or ALDH3A1 or ALDH3B1 or ALDH3B2
- (MAR03879): homocysteine + serine => H2O + L-cystathionine [cytoplasm]. Genes: CBS
- (MAR11216): arginine + phenylalanine + valine <=> 2 H2O + Valyl-Phenylalanyl-Arginine [cytoplasm]
- (MAR12039): GM1alpha + H2O => galactose + GM2alpha [lysosome]. Genes: GLB1
- (MAR11043): glutamate + glutamine + tryptophan <=> 2 H2O + Glutaminyl-Tryptophanyl-Glutamate [cytoplasm]
- (MAR07026): 1,2,3,4-tetrahydro-alpha,7-dihydroxy-beta-(hydroxymethyl)-9-methoxy-3,4-dioxocyclopenta[c][1]benzopyran-6-propanal + 3 H+ => 6-[2,3-dihydroxy-1-(hydroxymethyl)propyl]-1,2-dihydro-7-hydroxy-9-methoxy-cyclopenta[c][1]benzopyran-3,4-dione [cytoplasm]. Genes: AKR7A2 or AKR7A3
- (MAR11089): asparagine + aspartate + leucine <=> 2 H2O + Leucyl-Asparaginyl-Aspartate [cytoplasm]
- (MAR02020): androsterone sulfate + H2O <=> androsterone + H+ + sulfate [cytoplasm]. Genes: STS
- (MAR07401): H2O + keratan sulfate I, degradation product 21 => H+ + keratan sulfate I, degradation product 22 + sulfate [lysosome]. Genes: GNS
- (MAR08192): GT3 + UDP-N-acetyl-D-galactosamine => GT2 + H+ + UDP [Golgi apparatus]. Genes: B4GALNT1
- (MAR07218): heparan sulfate, precursor 11 + 2 PAPS => 2 H+ + heparan sulfate, precursor 12 + 2 PAP [Golgi apparatus]. Genes: HS2ST1
- (MAR03888): 5-oxo-12-HETE + H+ + NADPH <=> leukotriene B4 + NADP+ [peroxisome]. Genes: DHRS4
- (MAR12533): H+ + NADPH + O2 + cerivastatin-M1 => H2O + NADP+ + cerivastatin-M24 [endoplasmic reticulum]. Genes: CYP2C8 or CYP3A4
- (MAR04484): dTMP + H2O => Pi + thymidine [mitochondrion]. Genes: NT5C or NT5M or NT5C1A or NT5C1B or NT5C3A or NT5C3B or NT5C2 or NT5E or NT5C1B-RDH14 or ACP3 or RBAK
- (MAR02653): 9-heptadecenoyl-CoA + L-carnitine <=> CoA + heptadecenoylcarnitine(8) [mitochondrion]. Genes: CPT2 or CRAT
- (MAR03010): 1-lyso-2-arachidonoyl-phosphatidate + H2O <=> 2-arachidonoylglycerol + Pi [Golgi apparatus]. Genes: PLPP3
- (MAR03817): 3alpha,7alpha,12alpha-trihydroxy-5beta-cholestanate + 2 H+ + NADH => 3alpha,7alpha,12alpha-trihydroxy-5beta-cholestan-27-al + H2O + NAD+ [mitochondrion]. Genes: ALDH1B1 or ALDH7A1 or ALDH2
- (MAR04755): 3 O2 + protoporphyrinogen IX => 3 H2O2 + protoporphyrin [mitochondrion]. Genes: PPOX
- (MAR00804): globotriaosylceramide + H2O => galactose + LacCer pool [lysosome]. Genes: HEXA or HEXB or HEXD
- (MAR09802): glutamine + H2O => glutamate + H+ + NH3 [cytoplasm]. Genes: GLS2
- (MAR06757): 3,4-dihydroxyphenylethyleneglycol + SAM => 3-methoxy-4-hydroxyphenylethyleneglycol + H+ + SAH [cytoplasm]. Genes: COMT or TOMT or LRRC51
- (MAR00413): (7Z,10Z,13Z,16Z)-docosatetraenoyl-CoA + AMP + PPi <=> adrenic acid + ATP + CoA [cytoplasm]. Genes: SLC27A2 or ACSL1 or ACSBG1 or ACSBG2 or ACSL3 or ACSL4 or ACSL5 or ACSL6 or MEIKIN
- (MAR12506): H+ + NADPH + O2 + cyclosporine => H2O + NADP+ + AM9 (cyclosporine) [endoplasmic reticulum]. Genes: CYP3A4 or CYP3A5
- (MAR07442): CMP-N-acetylneuraminate + core 2 => CMP + H+ + keratan sulfate II biosynthesis, precursor 1 [Golgi apparatus]. Genes: ST3GAL4 or ST3GAL1 or ST3GAL2
- (MAR04299): glucosamine-6-phosphate + H2O => fructose-6-phosphate + H+ + NH3 [cytoplasm]. Genes: GNPDA1 or GNPDA2
- (MAR03944): glucose-1-phosphate + H+ + UTP => PPi + UDP-glucose [cytoplasm]. Genes: UGP2
- (MAR02583): PGH3 <=> prostaglandin E3 [cytoplasm]. Genes: PTGES or PTGES2 or PTGES3
- (MAR01649): AKG + O2 + proline => CO2 + succinate + trans-4-hydroxy-L-proline [endoplasmic reticulum]. Genes: (P4HA1 and P4HB) or (P4HA2 and P4HB)
- (MAR01818): dolichyl-phosphate + UDP-glucose => dolichyl-D-glucosyl-phosphate + UDP [cytoplasm]. Genes: ALG5
- (MAR12178): UDP-glucuronate + Chenodeoxycholate => UDP + Chenodeoxycholic acid-3glucuronide, CDCA-3G [cytoplasm]. Genes: UGT2A1 or UGT2A3 or UGT2B7
- (MAR08130): 4 H2O + pentaglutamyl-folate(DHF) => dihydrofolate + 4 glutamate [lysosome]. Genes: GGH
- (MAR00284): eicosanoyl-CoA + H2O => CoA + eicosanoate + H+ [cytoplasm]. Genes: ACOT1 or ACOT2 or ACOT4 or ACOT6 or BAAT or ACOT7
- (MAR08032): debrisoquin + H+ + NADPH + O2 => 4-hydroxy-debrisoquine + H2O + NADP+ [cytoplasm]. Genes: CYP2C9 or CYP2C19
- (MAR01431): 17-hydroperoxy-H4-neuroprostane + 2 H+ <=> 17-hydroxy-D4-neuroprostane + H2O [cytoplasm]
- (MAR05278): 621 ATP + 1242 H2O + prothrombin => 621 ADP + 42 alanine + 44 arginine + 25 asparagine + 35 aspartate + 26 cysteine + 51 glutamate + 26 glutamine + 49 glycine + 634 H+ + 13 histidine + 22 isoleucine + 51 leucine + 29 lysine + 9 methionine + 21 phenylalanine + 621 Pi + 33 proline + 38 serine + 36 threonine + 14 tryptophan + 21 tyrosine + 37 valine [lysosome]. Genes: CTSA or CTSB or CTSC or CTSD or CTSE or CTSF or CTSG or CTSH or CTSK or CTSL or CTSV or CTSO or CTSW or CTSZ or LGMN or NAPSA or TPP1 or CTSS
- (MAR00459): glyceraldehyde + H2O + NAD+ => glycerate + 2 H+ + NADH [mitochondrion]. Genes: ALDH1B1 or ALDH3A2 or ALDH7A1 or ALDH9A1 or ALDH2
- (MAR00649): ethanolamine-phosphate + H2O => ethanolamine + Pi [cytoplasm]. Genes: PHOSPHO1
- (MAR06461): nitrosoperoxycarbonate => CO2 + peroxynitrite [cytoplasm]
- (MAR06687): 13-cis-retinoate + H+ + NADPH + O2 => 5,8-epoxy-13-cis-retinoate + H2O + NADP+ [cytoplasm]. Genes: CYP26B1
- (MAR00945): 5,6-EET + H2O => 5,6-DHET [cytoplasm]. Genes: EPHX1 or EPHX2
- (MAR05185): CoA + FAD + H2O + NAD+ + pentadecanoyl-CoA => acetyl-CoA + FADH2 + H+ + NADH + tridecanoyl-CoA [mitochondrion]. Genes: ACADVL and HADHA and HADHB
- (MAR06926): 2-methylglutaconyl-CoA + ADP + H+ + Pi <=> ATP + HCO3- + tiglyl-CoA [mitochondrion]. Genes: MCCC1 and MCCC2
- (MAR04532): CMP-neuNGc + PPi <=> CTP + neungc [cytoplasm]. Genes: CMAS
- (MAR06807): 6,7-dihydroxy-1,2,3,4-tetrahydroisoquinoline + H2O <=> dopamine + formaldehyde [cytoplasm]
- (MAR02752): CoA + eicosatrienoylcarnitine <=> dihomo-gamma-linolenoyl-CoA + L-carnitine [cytoplasm]. Genes: CPT1C or CPT1A or CPT1B
- (MAR08682): 2 cysteine + GSSG <=> cystine + 2 GSH [cytoplasm]
- (MAR01206): 5-oxo-12(S)-hydroxy-eicosa-(2E,8E,10E,14Z)-tetraenoyl-CoA + H2O => 3(S),12(S)-dihydroxy-5-oxo-eicosa-(8E,10E,14Z)-trienoyl-CoA [mitochondrion]. Genes: HADHA and ECHS1 and EHHADH
- (MAR04208): H2O + thiamin-PP => H+ + Pi + thiamin-P [cytoplasm]. Genes: NTPCR
- (MAR06544): 1-phosphatidyl-1D-myo-inositol-3-phosphate + ATP => 1-phosphatidyl-myo-inositol-3,5-bisphosphate + ADP + H+ [cytoplasm]. Genes: PIKFYVE
- (MAR00817): CMP-N-acetylneuraminate + GA1 => CMP + GM1b + H+ [cytoplasm]. Genes: ST3GAL4 or ST3GAL1 or ST3GAL2
- (MAR06483): CoA + H2O + NAD+ + 2,6-Dodecadienoyl Coenzyme A => 4-cis-decenoyl-CoA + acetyl-CoA + H+ + NADH [peroxisome]. Genes: HSD17B4 and EHHADH and ACAA1
- (MAR12746): H+ + NADPH + O2 + ibuprofen-S => 1-hydroxy S-ibuprofen + H2O + NADP+ [endoplasmic reticulum]. Genes: CYP2C9
- (MAR06700): H+ + NADPH + O2 + retinoate => 4-hydroxy-all-trans-retinoate + H2O + NADP+ [cytoplasm]. Genes: CYP26A1
- (MAR02150): [ACP] + acetyl-CoA => acetyl-[ACP] + CoA [cytoplasm]. Genes: FASN
- (MAR01010): 14,15-DiHETE <=> 15(S)-HPETE [cytoplasm]. Genes: ALOX12
- (MAR03251): PAPS + psychosine => H+ + PAP + psychosine sulfate [Golgi apparatus]. Genes: GAL3ST1
- (MAR02166): (R)-3-hydroxydecanoyl-[ACP] => (2E)-decenoyl-[ACP] + H2O [cytoplasm]. Genes: FASN
- (MAR07883): ADP + UTP <=> ATP + UDP [mitochondrion]. Genes: AK9 or NME3 or NME6 or NME1 or NME2 or NME4 or NME5 or NME7
- (MAR12439): H+ + NADPH + O2 + simvastatin lactone form => H2O + NADP+ + 6'-beta-hydroxy simvastatin lactone [endoplasmic reticulum]. Genes: CYP2C8 or CYP2D6 or CYP3A4 or CYP3A5
- (MAR00228): H+ + NADPH + provitamin D3 => cholesterol + NADP+ [endoplasmic reticulum]. Genes: DHCR7
- (MAR06648): H+ + NADPH + O2 + retinal => 4-OH-retinal + H2O + NADP+ [cytoplasm]. Genes: CYP1A2
- (MAR11185): arginine + methionine + tryptophan <=> 2 H2O + Tryptophanyl-Methionyl-Arginine [cytoplasm]
- (MAR08806): 1D-myo-inositol-1,4-bisphosphate + H2O => inositol-1-phosphate + Pi [cytoplasm]
- (MAR08474): ATP + 2 H2O => AMP + 2 H+ + 2 Pi [extracellular region]. Genes: ENTPD1 or ENTPD4 or CANT1 or ENTPD2 or ENTPD3 or ENTPD5 or ENTPD6 or ENTPD8
- (MAR11142): H+ + histidine + proline + tyrosine <=> 2 H2O + Prolyl-Histidyl-Tyrosine [cytoplasm]
- (MAR09488): 2 [phosphorylase B] + 4 ATP => [phosphorylase A] + 4 ADP [cytoplasm]. Genes: CALM or CALM2 or CALM3 or (PHKA1 and PHKB and PHKG1) or PHKA2 or PHKG2
- (MAR03416): (11Z)-docosenoyl-CoA + 10 CoA + 9 FAD + 10 H2O + 10 NAD+ => 11 acetyl-CoA + 9 FADH2 + 10 H+ + 10 NADH [mitochondrion]. Genes: ACADM or HSD17B10 or HADH or ACAD9 or ACADVL or ACADL or HADHA or HADHB or ECHS1 or ACAA1 or ACAA2
- (MAR07696): dTTP + glucose-1-phosphate + H+ => dTDP-glucose + PPi [cytoplasm]
- (MAR06883): 5-S-glutathionyl-L-dopa <=> GSH + L-dopaquinone [cytoplasm]. Genes: GSTA1 or GSTA3 or GSTT2 or GSTA2 or GSTA4 or GSTA5 or GSTK1 or GSTM1 or GSTM2 or GSTM3 or GSTM4 or GSTM5 or GSTO1 or GSTO2 or GSTP1 or GSTT2B or HPGDS or GSTZ1 or MGST1 or MGST2 or MGST3
- (MAR06704): 4-hydroxy-all-trans-retinoate + UDP-glucuronate => H+ + rac-4-hydroxy-4-O-(beta-D-glucuronide)-all-trans-retinoate + UDP [cytoplasm]. Genes: UGT2A1 or UGT1A10 or UGT1A1 or UGT1A3 or UGT1A4 or UGT1A5 or UGT1A6 or UGT1A7 or UGT1A8 or UGT1A9 or UGT2A3 or UGT2B4 or UGT2B7 or UGT3A1 or UGT3A2 or UGT2B10 or UGT2B11 or UGT2B15 or UGT2B17 or UGT2B28
- (MAR02719): (8Z,11Z,14Z,17Z)-eicosatetraenoylcarnitine + CoA <=> (8Z,11Z,14Z,17Z)-eicosatetraenoyl-CoA + L-carnitine [mitochondrion]. Genes: CPT2 or CRAT
- (MAR08622): 2,3-diketo-L-gulonate + H2O => CO2 + L-lyxonate [cytoplasm]
- (MAR02826): 3(S)-hydroxy-(5Z,8Z)-tetradecadienoyl-CoA + NAD+ <=> 3-oxo-cis,cis-5,8-tetradecadienoyl-CoA + H+ + NADH [cytoplasm]
- (MAR07075): alpha-[3-(nitrosoamino)propyl]-3-pyridinemethanol => 1-(3-pyridinyl)-1,4-butanediol + nitrogen [cytoplasm]
- (MAR02546): 5(S)-HEPE + NADP+ <=> 5-oxo-EPE + H+ + NADPH [cytoplasm]. Genes: CBR1 or CBR3 or DHRS4
- (MAR04101): GTP + OAA => CO2 + GDP + PEP [cytoplasm]. Genes: PCK1
- (MAR04702): homogentisate + NADPH + O2 => CO2 + gentisate aldehyde + H2O + NADP+ [cytoplasm]
- (MAR04076): H2O + Dibenzo[A,L]Pyrene-11,12-Epoxide => Dibenzo[A,L]Pyrene-11,12-Diol [peroxisome]. Genes: EPHX2
- (MAR02627): UDP-glucuronate + 3,3,5-Triiodothyroacetate => H+ + UDP + 3,3,5-Triiodothyroacetate-Beta-D-Glucuronoside [endoplasmic reticulum]. Genes: UGT1A10 or UGT1A1 or UGT1A3 or UGT1A4 or UGT1A5 or UGT1A6 or UGT1A7 or UGT1A9 or UGT2B4 or UGT2B7 or UGT2B10 or UGT2B11 or UGT2B15 or UGT2B17 or UGT2B28
- (MAR03641): cholesterol + oleoyl-CoA => cholesterol-ester-ol + CoA [endoplasmic reticulum]. Genes: SOAT1 or SOAT2
- (MAR03758): H+ + NADH + 24-Oxo-25(R)-Trihydroxycoprostanoyl Coenzyme A <=> NAD+ + 24(R),25(R)-Varanoyl Coenzyme A [cytoplasm]
- (MAR07030): H+ + NADPH + O2 + trichloroethene => H2O + NADP+ + TAG epoxide [cytoplasm]. Genes: CYP2C9 or CYP3A7 or CYP1A1 or CYP1B1 or CYP2C8 or CYP2C18 or CYP2C19 or CYP3A43 or CYP3A4 or CYP3A5 or CYP3A7-CYP3A51P
- (MAR03842): 10,11-dihydro-12-epi-LTB4 + H+ + NADPH + O2 => 20-OH-10,11-dihydro-LTB4 + H2O + NADP+ [endoplasmic reticulum]. Genes: CYP4F2 or CYP4F3 or CYP4F22
- (MAR03808): 3(S),12(R)-dihydroxy-5-oxo-eicosa-(8E,10E,14Z)-trienoyl-CoA + NAD+ <=> 3,5-dioxo-12(R)-hydroxy-eicosa-(8E,10E,14Z)-trienoyl-CoA + H+ + NADH [cytoplasm]. Genes: HSD17B10
- (MAR03214): 3alpha,7alpha,12alpha-trihydroxy-5beta-cholestan-27-al + H2O + NADP+ <=> 3alpha,7alpha,12alpha-trihydroxy-5beta-cholestanate + 2 H+ + NADPH [mitochondrion]. Genes: CYP27A1
- (MAR04557): O2 + serotonin => formyl-5-hydroxykynurenamine [cytoplasm]. Genes: IDO1 or IDO2
- (MAR04741): 3-hydroxypropionyl-CoA + H2O => CoA + H+ + hydracrylate [mitochondrion]. Genes: HIBCH
- (MAR01604): 5beta-cholestan-3alpha,7alpha,12alpha-triol + H+ + NADPH + O2 => 5beta-cholestane-3alpha,7alpha,12alpha,26-tetrol + H2O + NADP+ [cytoplasm]. Genes: CYP27A1
- (MAR00134): H+ + NADPH + O2 + 2-Decaprenyl-6-Methoxy-3-Methyl-1,4-Benzoquinone => H2O + NADP+ + 2-Decaprenyl-5-Hydroxy-6-Methoxy-3-Methyl-1,4-Benzoquinone [mitochondrion]. Genes: COQ7
- (MAR08645): cocaine + H2O => benzoate + ecgonine-methyl ester + H+ [endoplasmic reticulum]. Genes: CES2
- (MAR00710): isocitrate + NADP+ => AKG + CO2 + NADPH [cytoplasm]. Genes: IDH1 or IDH2
- (MAR02917): CoA + hexacosanoylcarnitine <=> hexacosanoyl-CoA + L-carnitine [endoplasmic reticulum]. Genes: CRAT
- (MAR08074): ATP + deoxyribose => 2-deoxy-D-ribose-5-phosphate + ADP + H+ [cytoplasm]. Genes: BABAM2 or RBKS
- (MAR05403): CoA + H2O + NAD+ + 2,7,10,13,16,19-Docosahexenoyl Coenzyme A => acetyl-CoA + H+ + NADH + 5,8,11,14,17-Eicosapentenoyl Coenzyme A [mitochondrion]. Genes: ACADVL and HADHA and HADHB
- (MAR00613): CDP-diacylglycerol-LD-PI pool + inositol => CMP + H+ + PI pool [endoplasmic reticulum]. Genes: CDIPT
- (MAR01990): cortisol + H2O + NADP+ => 21-deoxycortisol + H+ + NADPH + O2 [cytoplasm]. Genes: CYP21A2
- (MAR00993): 11h-14,15-EETA <=> 15(S)-HPETE [cytoplasm]. Genes: CYP2C9 or CYP2E1 or CYP3A7 or CYP19A1 or CYP1A1 or CYP1A2 or CYP1B1 or CYP2A6 or CYP2A7 or CYP2A13 or CYP2B6 or CYP2C8 or CYP2C18 or CYP2C19 or CYP2D6 or CYP2F1 or CYP2J2 or CYP2S1 or CYP2U1 or CYP3A43 or CYP3A4 or CYP3A5 or CYP4B1 or CYP4F8 or CYP4F11 or CYP4F12 or CYP4X1 or CYP4Z1
- (MAR02112): 17beta-estradiol-2,3-quinone + GSH <=> 2-hydroxy-17beta-estradiol-1-S-glutathione [endoplasmic reticulum]. Genes: GSTA1 or GSTA3 or GSTT2 or GSTA2 or GSTA4 or GSTA5 or GSTK1 or GSTM1 or GSTM2 or GSTM3 or GSTM4 or GSTM5 or GSTO1 or GSTO2 or GSTP1 or GSTT2B or HPGDS or GSTZ1 or MGST1 or MGST2 or MGST3
- (MAR10457): ATP + benzoate + CoA => AMP + PPi + Benzoyl Coenzyme A [mitochondrion]
- (MAR04966): 4-cis-decenoyl-CoA + O2 => 2-trans-4-cis-decadienoyl-CoA + H2O2 [peroxisome]. Genes: ACOX1
- (MAR11463): 4-maleylacetoacetate + H+ + NADH => NAD+ + Succinyl-Acetoacetate [cytoplasm]
- (MAR03976): GSH + prostaglandin A1 <=> S-(PGA1)-glutathione [mitochondrion]. Genes: GSTK1 or GSTZ1 or MGST1
- (MAR01472): ATP + D-tagatose => ADP + H+ + D-Tagatose 1-Phosphate [cytoplasm]. Genes: KHK
- (MAR04832): 3-keto-beta-D-galactose + glucose <=> 3-ketolactose + H2O [extracellular region]. Genes: GLB1 and GLB1L and LCT and TMPPE
- (MAR06611): 5-hydroxyisourate + H2O2 <=> H2O + O2 + urate [cytoplasm]
- (MAR03212): FAD + propanoyl-CoA => acrylyl-CoA + FADH2 [mitochondrion]. Genes: ACADM or ACAD8 or ACAD9 or ACADS or ACAD10 or ACAD11 or ACADSB
- (MAR01192): 5-oxo-(6E)-12-epi-LTB4 + H+ + NADPH <=> 6-trans-12-epi-LTB4 + NADP+ [peroxisome]. Genes: CBR1 or CBR3 or DHRS4
- (MAR01535): H+ + lanosterol + NADPH => 24,25-dihydrolanosterol + NADP+ [cytoplasm]. Genes: DHCR24
- (MAR00238): H2O + heptadecanoyl-CoA => CoA + H+ + margaric acid [cytoplasm]. Genes: ACOT1 or ACOT2 or ACOT4 or ACOT6 or BAAT or ACOT7
- (MAR03375): (2E)-dodecenoyl-CoA <=> (5Z)-dodecenoyl-CoA [peroxisome]. Genes: HADHA and EHHADH and ECI1 and ECI2
- (MAR00747): arachidonyl-CoA + 5 H+ + malonyl-CoA + 4 NADPH + O2 => (7Z,10Z,13Z,16Z)-docosatetraenoyl-CoA + CO2 + CoA + 3 H2O + 4 NADP+ [cytoplasm]. Genes: ELOVL2 or ELOVL5 or ELOVL6 or ELOVL4
- (MAR07497): chondroitin sulfate A (GalNAc4S-GlcA) and B (IdoA2S-GalNAc4S), precursor 3 => chondroitin sulfate B (IdoA2S-GalNAc4S), precursor 4 [Golgi apparatus]
- (MAR06842): 3,5-diiodo-L-thyronine + UDP-glucuronate <=> 3,5-diiodo-L-thyronine-beta-D-glucuronoside + H+ + UDP [cytoplasm]. Genes: UGT2A1 or UGT1A10 or UGT1A1 or UGT1A3 or UGT1A4 or UGT1A5 or UGT1A6 or UGT1A7 or UGT1A8 or UGT1A9 or UGT2A3 or UGT2B4 or UGT2B7 or UGT3A1 or UGT3A2 or UGT2B10 or UGT2B11 or UGT2B15 or UGT2B17 or UGT2B28
- (MAR10460): PAPS + P-Cresol => PAP + P-Cresol Sulfate [cytoplasm]. Genes: SULT1A1
- (MAR02525): (2E)-octadecenoyl-CoA + H+ + NADPH <=> NADP+ + stearoyl-CoA [nucleus]. Genes: ANAPC11
- (MAR00879): paragloboside + UDP-galactose => H+ + nLc5Cer(G00051) + UDP [cytoplasm]. Genes: GBGT1
- (MAR11213): asparagine + histidine + valine <=> 2 H2O + Valyl-Histidyl-Asparagine [cytoplasm]
- (MAR00249): AMP + PPi + stearoyl-CoA <=> ATP + CoA + stearate [cytoplasm]. Genes: SLC27A2 or ACOT2 or ACOT4 or ACSL1 or ACSBG1 or ACSBG2 or ACSL3 or ACSL4 or ACSL5 or ACSL6 or MEIKIN
- (MAR01270): 10,11-dihydro-LTB4-CoA + O2 => 5(S),12(R)-dihydroxy-eicosa-2,8-trans-6,14-cis-tetraenoyl-CoA + H2O2 [mitochondrion]. Genes: ACOX1 or ACOX3
- (MAR12425): H2O + 6'-beta-carboxy-simvastatin-lactone form => H+ + 6'-beta-carboxy-simvastatin-acid form [cytoplasm]. Genes: PON3
- (MAR05149): ATP + tRNA(trp) + tryptophan => AMP + L-tryptophanyl-tRNA(trp) + PPi [cytoplasm]. Genes: WARS1
- (MAR05176): FAD + H2O + Trans5,8Tetradecadienoyl Coenzyme A => FADH2 + 3-Hydroxy Trans5,8Tetradecadienoyl Coenzyme A [mitochondrion]. Genes: ACADVL and HADHA
- (MAR07409): H2O + keratan sulfate I, degradation product 27 => H+ + keratan sulfate I, degradation product 28 + sulfate [lysosome]. Genes: GNS
- (MAR07305): glucosyl-(alpha-D-mannosyl)7-beta-D-mannosyl-diacetylchitobiosyl-L-asparagine, isoform B (protein) + 2 H2O => (alpha-D-mannosyl)6-beta-D-mannosyl-diacetylchitobiosyl-L-asparagine (protein) (B2) + glucose + mannose [Golgi apparatus]
- (MAR05323): ATP + CoA + Phytanate => AMP + phytanoyl-CoA + PPi [peroxisome]. Genes: SLC27A2
- (MAR02096): 17beta-estradiol-3,4-quinone + GSH <=> 4-hydroxy-17beta-estradiol-2-S-glutathione [mitochondrion]. Genes: GSTA1 or GSTA3 or GSTT2 or GSTA2 or GSTA4 or GSTA5 or GSTK1 or GSTM1 or GSTM2 or GSTM3 or GSTM4 or GSTM5 or GSTO1 or GSTO2 or GSTP1 or GSTT2B or HPGDS or GSTZ1 or MGST1 or MGST2 or MGST3
- (MAR01494): 4alpha-formyl-4beta-methyl-5alpha-cholesta-8,24-dien-3beta-ol + H+ + NADPH + O2 => 4alpha-carboxy-4beta-methyl-5alpha-cholesta-8,24-dien-3beta-ol + H2O + NADP+ [cytoplasm]. Genes: FAXDC2 or MSMO1
- (MAR00894): G00084 + GDP-L-fucose => G00085 + GDP + H+ [cytoplasm]. Genes: FUT4 or FUT9 or FUT3 or FUT5 or FUT6
- (MAR03623): H2O + Trans,Cis-2,9-Octadecadienoyl Coenzyme A <=> 3(S)-Hydroxy-Cis-9-Octadecenoyl Coenzyme A [cytoplasm]
- (MAR05196): O2 + 4,7,10-Hexadecatrienoyl Coenzyme A => H2O2 + 2,4,7,10-Hexadecatetraenoyl Coenzyme A [peroxisome]. Genes: ACOX1
- (MAR07277): dolichyl-phosphate-D-mannose + G10597 => dolichyl-phosphate + G00007 + H+ [endoplasmic reticulum]. Genes: ALG9
- (MAR04093): acetyl-CoA + H2O => acetate + CoA + H+ [cytoplasm]. Genes: ACOT12
- (MAR03439): (7Z,10Z,13Z,16Z)-docosatetraenoyl-CoA + malonyl-CoA => 3-oxo-tetracosa-9,12,15,18,21-all-cis-pentaenoyl-CoA + CO2 + CoA + H+ [cytoplasm]. Genes: ELOVL2 or ELOVL5 or ELOVL6 or ELOVL4
- (MAR03756): 3alpha,7alpha,12alpha-trihydroxy-5beta-cholest-24-enoyl-CoA + H2O <=> 24(R),25(R)-Varanoyl Coenzyme A [peroxisome]. Genes: EHHADH
- (MAR02347): (7Z)-octadecenoyl-CoA + H+ + malonyl-CoA => 3-oxo-9-cis-eicosenoyl-CoA + CO2 + CoA [cytoplasm]. Genes: ELOVL2 or ELOVL5 or ELOVL6 or ELOVL1 or ELOVL3 or ELOVL4 or ELOVL7
- (MAR09804): 3-hydroxypropionyl-CoA + NADP+ <=> H+ + NADPH + 3-oxopropionyl-CoA [mitochondrion]. Genes: HSD3B7 or ADH5 or AKR1B10 or AKR1B15 or AKR1C1 or AKR1C4 or CBR4 or CTBP1 or SDR42E1 or HSD17B11 or HSD17B14 or HSD17B8 or HSD11B1L or HSD11B2 or DHRS2 or BDH2 or SDR9C7 or HTATIP2 or MDH1B or RDH10 or RDH12 or RDH13 or RDH14 or SDR16C5 or WWOX or SDR42E2
- (MAR01973): 4-androstene-3,17-dione + H+ + NADPH => NADP+ + testosterone [cytoplasm]. Genes: HSD17B11 or HSD17B8 or HSD17B6 or HSD17B12 or HSD17B1 or HSD17B2 or HSD17B7 or AKR1C3 or HSD17B3
- (MAR07323): (alpha-D-mannosyl)4-beta-D-mannosyl-diacetylchitobiosyl-L-asparagine (protein) + UDP-N-acetylglucosamine => H+ + nm4masn + UDP [Golgi apparatus]. Genes: MGAT1
- (MAR02361): (6Z,9Z)-octadecadienoyl-CoA + H+ + malonyl-CoA => 3-oxo-eicosadienoyl-CoA + CO2 + CoA [cytoplasm]. Genes: ELOVL2 or ELOVL5 or ELOVL6 or ELOVL1 or ELOVL3 or ELOVL4 or ELOVL7
- (MAR02026): 2 farnesyl-PP <=> PPi + presqualene-PP [endoplasmic reticulum]. Genes: FDFT1
- (MAR01722): chenodeoxycholoyl-CoA + glycine => CoA + glycochenodeoxycholate [cytoplasm]. Genes: BAAT
- (MAR08641): DNA + SAM => DNA-5-methylcytosine + H+ + SAH [nucleus]. Genes: DNMT3A or (DNMT3B and DNMT1) or DNMT3L or TRDMT1
- (MAR03474): 3(S)-hydroxy-tetracosa-12,15,18,21-all-cis-tetraenoyl-CoA + NADP+ <=> 3-oxo-tetracosa-9,12,15,18-all-cis-tetraenoyl-CoA + H+ + NADPH [endoplasmic reticulum]. Genes: ELOVL1
- (MAR02543): H+ + NADPH + trans,cis,cis,cis-2,13,16,19-docosatetraenoyl-CoA => 13,16,19-docosatrienoyl-CoA + NADP+ [cytoplasm]. Genes: TECRL or TECR
- (MAR08285): acgalfuc12gal14acglcgalgluside heparan sulfate + UDP-galactose => galacgalfuc12gal14acglcgalgluside heparan sulfate + H+ + UDP [Golgi apparatus]. Genes: B3GNT3
- (MAR01245): 20-COOH-10,11-dihydro-LTB4 + NADP+ => 20-COOH-LTB4 + H+ + NADPH [mitochondrion]. Genes: CBR1 or CBR3 or DHRS4
- (MAR04716): H+ + N-pantothenoylcysteine => CO2 + pantetheine [cytoplasm]. Genes: GCDH or SYCE2
- (MAR04768): 6 H+ + uroporphyrin III <=> uroporphyrinogen III [cytoplasm]
- (MAR09971): H+ + NADPH + O2 + 3-(3-Hydroxy-Phenyl)Propionate => H2O + NADP+ + 3-(3-Hydroxy-Phenyl)Propionate Hydroxy Derivative [cytoplasm]
- (MAR11014): asparagine + phenylalanine + tyrosine <=> 2 H2O + Asparaginyl-Tyrosyl-Phenylalanine [cytoplasm]
- (MAR06418): Trans3,6Dodecadienoyl Coenzyme A => Trans2,6Dodecadienoyl Coenzyme A [mitochondrion]. Genes: ECI1
- (MAR03534): 3-oxo-4-methyl-pentanoyl-CoA + CoA => acetyl-CoA + isobutyryl-CoA [mitochondrion]. Genes: HADHA and HADHB and ACAA2
- (MAR12748): H+ + NADPH + O2 + ibuprofen-S => H2O + NADP+ + 3-hydroxy S-ibuprofen [endoplasmic reticulum]. Genes: CYP2C9 or CYP2C8 or CYP2C19 or CYP3A4
- (MAR03128): FAD + myristoyl-CoA => (2E)-tetradecenoyl-CoA + FADH2 [mitochondrion]. Genes: ACADM or ACAD9 or ACADVL or ACADL
- (MAR04139): H+ + NADH + OAA <=> malate + NAD+ [cytoplasm]. Genes: MDH1B or MDH1
- (MAR07292): glucosyl-(alpha-D-mannosyl)7-beta-D-mannosyl-diacetylchitobiosyl-L-asparagine, isoform B (protein) + H2O => glucosyl-(alpha-D-mannosyl)6-beta-D-mannosyl-diacetylchitobiosyl-L-asparagine (protein) + mannose [endoplasmic reticulum]
- (MAR01708): (24R,25R)3alpha,7alpha,24-trihydroxy-5beta-cholestanoyl-CoA + NAD+ => 3alpha,7alpha-dihydroxy-24-oxo-5beta-cholestanoyl coa + H+ + NADH [peroxisome]. Genes: HSD17B4 and EHHADH and ACAA1
- (MAR02050): estrone + H+ + NADPH + O2 => 4-hydroxyestrone + H2O + NADP+ [lysosome]. Genes: CYP3A4
- (MAR04770): coproporphyrin III + 6 H+ <=> coproporphyrinogen III [cytoplasm]
- (MAR08801): 1D-myo-inositol-1,3,4-trisphosphate + H2O => inositol-1,3-bisphosphate + Pi [cytoplasm]
- (MAR07516): chondroitin sulfate B - dermatan sulfate (IdoA2S-GalNAc4S), degradation product 1 + H2O => chondroitin sulfate B - dermatan sulfate (IdoA2S-GalNAc4S), degradation product 2 + N-acetylgalactosamine [lysosome]. Genes: HEXA or HEXB or HEXD
- (MAR01687): 5beta-cholestane-3alpha,7alpha-diol + H+ + NADPH + O2 => 5beta-cholestane-3alpha,7alpha,27-triol + H2O + NADP+ [mitochondrion]. Genes: CYP27A1
- (MAR01450): 5 H+ + heme + 3 NADPH + 3 O2 => biliverdin + CO + Fe2+ + 3 H2O + 3 NADP+ [cytoplasm]. Genes: HMOX1 or HMOX2
- (MAR04650): H2O + O2 + xanthine => H2O2 + urate [peroxisome]. Genes: XDH
- (MAR00773): ATP + sphingosine => ADP + H+ + sphingosine-1-phosphate [cytoplasm]. Genes: DBP or SPHK1 or SPHK2
- (MAR02683): (13Z)-eicosenoyl-CoA + L-carnitine <=> CoA + eicosenoylcarnitine(7) [mitochondrion]. Genes: CPT2 or CRAT
- (MAR01383): 9-deoxy-delta12-PGD2 + H2O <=> 2 H+ + prostaglandin D2 [cytoplasm]
- (MAR02091): 17beta-estradiol-3,4-semiquinone + O2 => 17beta-estradiol-3,4-quinone + O2- [cytoplasm]
- (MAR07388): H2O + keratan sulfate I, degradation product 11 => galactose + keratan sulfate I, degradation product 12 [lysosome]. Genes: GLB1 and GALNS and NEU1 and CTSA
- (MAR06692): A2PE + FADH2 <=> A2PE-H2 + FAD [cytoplasm]
- (MAR02449): 12,13-epoxy-9-alkoxy-(10E)-octadecenoate + H2O => 9,10-12,13-diepoxy-octadecanoate + hydroxide [cytoplasm]
- (MAR00622): PE-LD pool + serine => ethanolamine + PS-LD pool [cytoplasm]. Genes: PTDSS2
- (MAR01432): 20-hydroperoxy-H4-neuroprostane + ascorbate <=> 20-hydroxy-D4-neuroprostane + dehydroascorbic acid + H2O [cytoplasm]
- (MAR07016): (1S,2R)-naphthalene 1,2-oxide => 2-naphthol [cytoplasm]
- (MAR00758): ceramide pool + CoA + H+ => sphingosine + acyl-CoA pool [cytoplasm]. Genes: CERS1 or CERS2 or CERS3 or CERS4 or CERS5 or CERS6
- (MAR11180): 2 H2O + Tryptophanyl-Histidyl-Methionine <=> histidine + methionine + tryptophan [cytoplasm]
- (MAR11140): glutamate + lysine + proline <=> 2 H2O + Prolyl-Glutamatsyl-Lysine [cytoplasm]
- (MAR04396): glucose-1-phosphate <=> glucose-6-phosphate [cytoplasm]. Genes: PGM1 or PGM2 or PGM5
- (MAR03910): 3-sulfinoalanine + 2 H+ => CO2 + hypotaurine [cytoplasm]. Genes: CSAD or GAD1 or GAD2
- (MAR12022): dopaminochrome <=> 2,3-Dihydro-1H-Indole-5,6-Dione [cytoplasm]
- (MAR07266): GDP-mannose + N,N-chitobiosyldiphosphodolichol => beta-D-mannosyldiacetylchitobiosyldiphosphodolichol + GDP + H+ [cytoplasm]. Genes: ALG1
- (MAR02967): (11Z)-eicosenoyl-CoA + AMP + PPi <=> ATP + cis-gondoic acid + CoA [endoplasmic reticulum]. Genes: SLC27A2 or ACSL1 or ACSBG1 or ACSBG2 or ACSL3 or ACSL4 or ACSL5 or ACSL6 or MEIKIN
- (MAR12078): GM1b + H2O => GA1 + N-acetylneuraminate [extracellular region]. Genes: NEU3
- (MAR04343): PRPP + uracil => PPi + UMP [cytoplasm]. Genes: UPRT
- (MAR08021): L-pipecolate + O2 => 1-piperideine-6-carboxylate + H+ + H2O2 [peroxisome]. Genes: PIPOX
- (MAR08729): H2O + UDP-glucuronate => glucuronate + H+ + UDP [cytoplasm]. Genes: UXS1
- (MAR00907): G00077 + UDP-galactose => H+ + iso-nLc8Cer + UDP [cytoplasm]
- (MAR07598): 2-acyl-1-alkyl-sn-glycero-3-phosphate + H2O => 1-alkyl-2-acylglycerol + Pi [cytoplasm]. Genes: LPIN1 or LPIN2 or PLPP1 or PLPP2 or PLPP3 or PLPP4 or PLPP5 or PLPPR2 or PLPPR3 or LPIN3 or PLPPR4
- (MAR04804): 5-phosphoribosyl-4-carboxy-5-aminoimidazole + H+ <=> AIR + CO2 [cytoplasm]. Genes: PAICS
- (MAR09550): 2 [methionine synthase]-cob(II)alamin + NADPH + 2 SAM <=> 2 [methionine synthase]-methylcob(I)alamin + H+ + NADP+ + 2 SAH [cytoplasm]. Genes: MTRR
- (MAR05352): dUTP + uridine => dUDP + H+ + UMP [cytoplasm]. Genes: UCK1 or UCK2 or UCKL1
- (MAR07604): 1-alkenyl-2-acylglycerol + CDP-ethanolamine <=> CMP + H+ + O-1-alk-1-enyl-2-acyl-sn-glycero-3-phosphoethanolamine [cytoplasm]. Genes: CEPT1 or SELENOI
- (MAR07423): 2 H2O + keratan sulfate I, degradation product 36 => H+ + keratan sulfate I, degradation product 38 + N-acetylglucosamine + sulfate [lysosome]. Genes: HEXA or HEXB or HEXD
- (MAR06999): benzo[a]pyrene-7,8-diol + H+ + NADPH + O2 => benzo[a]pyrene-7,8-dihydrodiol-9,10-oxide + H2O + NADP+ [cytoplasm]. Genes: CYP2C9 or CYP3A7 or CYP1A1 or CYP1B1 or CYP2C8 or CYP2C18 or CYP2C19 or CYP3A43 or CYP3A4 or CYP3A5 or CYP3A7-CYP3A51P
- (MAR03981): 18-CoA-18-oxo-dinor-LTB4 + H2O <=> CoA + H+ + omega-carboxy-trinor-LTB4 [cytoplasm]. Genes: ACOT1 or ACOT6 or BAAT
- (MAR04441): ATP + CoA + Adipic Acid => AMP + PPi + Adipoyl Coenzyme A [cytoplasm]
- (MAR03399): (6Z,9Z,12Z,15Z)-octadecatetraenoyl-CoA + H+ + malonyl-CoA => 3-keto-eicosa-8,11,14,17-all-cis-tetraenoyl-CoA + CO2 + CoA [endoplasmic reticulum]. Genes: ELOVL2 or ELOVL5 or ELOVL6 or ELOVL1
- (MAR05262): antitrypsin + 417 ATP + 834 H2O => 417 ADP + 26 alanine + 7 arginine + 19 asparagine + 24 aspartate + 3 cysteine + 32 glutamate + 18 glutamine + 24 glycine + 432 H+ + 13 histidine + 20 isoleucine + 51 leucine + 34 lysine + 10 methionine + 27 phenylalanine + 417 Pi + 19 proline + 25 serine + 30 threonine + 3 tryptophan + 6 tyrosine + 27 valine [cytoplasm]
- (MAR07333): fn2m2masn + 2 UDP-galactose => 2 H+ + l2fn2m2masn + 2 UDP [Golgi apparatus]. Genes: B4GALT1 or B4GALT2 or B4GALT3 or B4GALT5
- (MAR00738): H+ + palmitoyl-CoA + serine => 3-dehydrosphinganine + CO2 + CoA [cytoplasm]. Genes: SPTLC1 and SPTLC2 and SPTLC3
- (MAR03674): cholesterol + gamma-linolenoyl-CoA => cholesterol-ester-gamma-lin + CoA [endoplasmic reticulum]. Genes: SOAT1 or SOAT2
- (MAR02886): CoA + gamma-linolenoylcarnitine <=> gamma-linolenoyl-CoA + L-carnitine [endoplasmic reticulum]. Genes: CRAT
- (MAR03340): 3(S)-hydroxy-11-cis-eicosenoyl-CoA + NAD+ => 3-oxo-11-cis-eicosenoyl-CoA + H+ + NADH [peroxisome]. Genes: HSD17B4 and EHHADH and ACAA1
- (MAR04490): ATP + mannose => ADP + H+ + mannose-6-phosphate [cytoplasm]. Genes: HKDC1 or HK1 or HK2 or HK3
- (MAR02619): UDP-glucuronate + 3,3,5-Triiodothyroacetate => H+ + UDP + 3,3,5-Triiodothyroacetate-Beta-D-Glucuronoside [cytoplasm]. Genes: UGT1A1
- (MAR01540): 4,4-dimethyl-5alpha-cholesta-8,14-dien-3-beta-ol + H+ + NADPH => 4,4-dimethyl-5alpha-cholesta-8-en-3-beta-ol + NADP+ [cytoplasm]. Genes: TM7SF2 or LBR

Group: reactions without an EC number (part 16 of 27)
